A KEGG organism pathway
Organism: Candidatus Nitrospira neomarina (Prokaryotes > Bacteria > Nitrospirota > Nitrospira)
Derived from the reference map by orthology, which does not show that the pathway is active here.
Only part of this genome's gene assignments is listed here.

Reactions
- UDP-N-acetyl-alpha-D-glucosamine => UDP-N-acetyl-3-(1-carboxyvinyl)-D-glucosamine. Phosphoenolpyruvate + UDP-N-acetyl-alpha-D-glucosamine <=> UDP-N-acetyl-3-(1-carboxyvinyl)-D-glucosamine + Orthophosphate (R00660, EC 2.5.1.7). Catalysed by UDP-N-acetylglucosamine 1-carboxyvinyltransferase: murA (PQG83_18645).
- UDP-N-acetyl-3-(1-carboxyvinyl)-D-glucosamine => UDP-N-acetylmuramate. UDP-N-acetylmuramate + NAD+ <=> UDP-N-acetyl-3-(1-carboxyvinyl)-D-glucosamine + NADH + H+ (R03191, EC 1.3.1.98). Catalysed by UDP-N-acetylmuramate dehydrogenase: murB (PQG83_17690).
- UDP-N-acetylmuramate => UDP-N-acetylmuramoyl-L-alanine. ATP + UDP-N-acetylmuramate + L-Alanine <=> ADP + Orthophosphate + UDP-N-acetylmuramoyl-L-alanine (R03193, EC 6.3.2.8). Catalysed by UDP-N-acetylmuramate--alanine ligase: murC (PQG83_17685).
- UDP-N-acetylmuramoyl-L-alanine => UDP-N-acetylmuramoyl-L-alanyl-D-glutamate. ATP + UDP-N-acetylmuramoyl-L-alanine + D-Glutamate <=> ADP + Orthophosphate + UDP-N-acetylmuramoyl-L-alanyl-D-glutamate (R02783, EC 6.3.2.9). Catalysed by UDP-N-acetylmuramoylalanine--D-glutamate ligase: murD (PQG83_17670).
- UDP-N-acetylmuramoyl-L-alanyl-gamma-D-glutamyl-L-lysine + D-Alanyl-D-alanine => UDPMurNAc(oyl-L-Ala-D-gamma-Glu-L-Lys-D-Ala-D-Ala). ATP + UDP-N-acetylmuramoyl-L-alanyl-gamma-D-glutamyl-L-lysine + D-Alanyl-D-alanine <=> ADP + Orthophosphate + UDPMurNAc(oyl-L-Ala-D-gamma-Glu-L-Lys-D-Ala-D-Ala) (R04573, EC 6.3.2.10). Catalysed by UDP-N-acetylmuramoyl-tripeptide--D-alanyl-D-alanine ligase: PQG83_17660.
- UDPMurNAc(oyl-L-Ala-D-gamma-Glu-L-Lys-D-Ala-D-Ala) + di-trans,poly-cis-Undecaprenyl phosphate => MurAc(oyl-L-Ala-D-gamma-Glu-L-Lys-D-Ala-D-Ala)-diphospho-undecaprenol. UDPMurNAc(oyl-L-Ala-D-gamma-Glu-L-Lys-D-Ala-D-Ala) + di-trans,poly-cis-Undecaprenyl phosphate <=> UMP + MurAc(oyl-L-Ala-D-gamma-Glu-L-Lys-D-Ala-D-Ala)-diphospho-undecaprenol (R05629, EC 2.7.8.13). Catalysed by phospho-N-acetylmuramoyl-pentapeptide-transferase: mraY (PQG83_17665).
- MurAc(oyl-L-Ala-D-gamma-Glu-L-Lys-D-Ala-D-Ala)-diphospho-undecaprenol => Undecaprenyl-diphospho-N-acetylmuramoyl-(N-acetylglucosamine)-L-alanyl-gamma-D-glutamyl-L-lysyl-D-alanyl-D-alanine. MurAc(oyl-L-Ala-D-gamma-Glu-L-Lys-D-Ala-D-Ala)-diphospho-undecaprenol + UDP-N-acetyl-alpha-D-glucosamine <=> Undecaprenyl-diphospho-N-acetylmuramoyl-(N-acetylglucosamine)-L-alanyl-gamma-D-glutamyl-L-lysyl-D-alanyl-D-alanine + UDP (R05662, EC 2.4.1.227). Catalysed by UDP-N-acetylglucosamine--N-acetylmuramyl-(pentapeptide) pyrophosphoryl-undecaprenol N-acetylglucosamine transferase: murG (PQG83_17680).
- UDP-N-acetylmuramoyl-L-alanyl-D-glutamate => UDP-N-acetylmuramoyl-L-alanyl-gamma-D-glutamyl-meso-2,6-diaminopimelate. ATP + UDP-N-acetylmuramoyl-L-alanyl-D-glutamate + meso-2,6-Diaminoheptanedioate <=> ADP + Orthophosphate + UDP-N-acetylmuramoyl-L-alanyl-gamma-D-glutamyl-meso-2,6-diaminopimelate (R02788, EC 6.3.2.13). Catalysed by UDP-N-acetylmuramoyl-L-alanyl-D-glutamate--2,6-diaminopimelate ligase: PQG83_17655.
- UDP-N-acetylmuramoyl-L-alanyl-gamma-D-glutamyl-meso-2,6-diaminopimelate + D-Alanyl-D-alanine => UDP-N-acetylmuramoyl-L-alanyl-D-glutamyl-6-carboxy-L-lysyl-D-alanyl-D-alanine. ATP + UDP-N-acetylmuramoyl-L-alanyl-gamma-D-glutamyl-meso-2,6-diaminopimelate + D-Alanyl-D-alanine <=> ADP + Orthophosphate + UDP-N-acetylmuramoyl-L-alanyl-D-glutamyl-6-carboxy-L-lysyl-D-alanyl-D-alanine (R04617, EC 6.3.2.10). Catalysed by UDP-N-acetylmuramoyl-tripeptide--D-alanyl-D-alanine ligase: PQG83_17660.
- UDP-N-acetylmuramoyl-L-alanyl-D-glutamyl-6-carboxy-L-lysyl-D-alanyl-D-alanine + di-trans,poly-cis-Undecaprenyl phosphate => Undecaprenyl-diphospho-N-acetylmuramoyl-L-alanyl-D-glutamyl-meso-2,6-diaminopimeloyl-D-alanyl-D-alanine. UDP-N-acetylmuramoyl-L-alanyl-D-glutamyl-6-carboxy-L-lysyl-D-alanyl-D-alanine + di-trans,poly-cis-Undecaprenyl phosphate <=> UMP + Undecaprenyl-diphospho-N-acetylmuramoyl-L-alanyl-D-glutamyl-meso-2,6-diaminopimeloyl-D-alanyl-D-alanine (R05630, EC 2.7.8.13). Catalysed by phospho-N-acetylmuramoyl-pentapeptide-transferase: mraY.
- Undecaprenyl-diphospho-N-acetylmuramoyl-L-alanyl-D-glutamyl-meso-2,6-diaminopimeloyl-D-alanyl-D-alanine => Undecaprenyl-diphospho-N-acetylmuramoyl-(N-acetylglucosamine)-L-alanyl-D-glutamyl-meso-2,6-diaminopimeloyl-D-alanyl-D-alanine. Undecaprenyl-diphospho-N-acetylmuramoyl-L-alanyl-D-glutamyl-meso-2,6-diaminopimeloyl-D-alanyl-D-alanine + UDP-N-acetyl-alpha-D-glucosamine <=> Undecaprenyl-diphospho-N-acetylmuramoyl-(N-acetylglucosamine)-L-alanyl-D-glutamyl-meso-2,6-diaminopimeloyl-D-alanyl-D-alanine + UDP (R05032, EC 2.4.1.227). Catalysed by UDP-N-acetylglucosamine--N-acetylmuramyl-(pentapeptide) pyrophosphoryl-undecaprenol N-acetylglucosamine transferase: murG.
- UDP-N-acetyl-3-(1-carboxyvinyl)-D-glucosamine => UDP-N-acetylmuramate. UDP-N-acetylmuramate + NADP+ <=> UDP-N-acetyl-3-(1-carboxyvinyl)-D-glucosamine + NADPH + H+ (R03192, EC 1.3.1.98). Catalysed by UDP-N-acetylmuramate dehydrogenase: murB.
- D-Alanine <=> D-Alanyl-D-alanine. ATP + 2 D-Alanine <=> ADP + Orthophosphate + D-Alanyl-D-alanine (R01150, EC 6.3.2.4). Catalysed by D-alanine-D-alanine ligase: PQG83_01045, PQG83_03050, PQG83_17695.
- trans,trans-Farnesyl diphosphate => di-trans,poly-cis-Undecaprenyl diphosphate. trans,trans-Farnesyl diphosphate + 8 Isopentenyl diphosphate <=> di-trans,poly-cis-Undecaprenyl diphosphate + 8 Diphosphate (R06447, EC 2.5.1.31). Catalysed by undecaprenyl diphosphate synthase: PQG83_09365.
- di-trans,poly-cis-Undecaprenyl diphosphate => di-trans,poly-cis-Undecaprenyl phosphate. di-trans,poly-cis-Undecaprenyl diphosphate + H2O <=> di-trans,poly-cis-Undecaprenyl phosphate + Orthophosphate (R05627, EC 3.6.1.27). Catalysed by undecaprenyl-diphosphatase: PQG83_20400; undecaprenyl-diphosphatase: PQG83_03895.

Other genes on the map
- PQG83_17650: penicillin-binding protein 2 [K03587; EC 3.4.16.4]
- ftsW (PQG83_17675): peptidoglycan glycosyltransferase [K03588; EC 2.4.99.28]
- mtgA (PQG83_00950): monofunctional biosynthetic peptidoglycan transglycosylase [K03814; EC 2.4.99.28]
- PQG83_13290: PBP1A family penicillin-binding protein [K05366; EC 2.4.99.28, 3.4.16.4]
- mrdA (PQG83_16130): penicillin-binding protein 2 [K05515; EC 3.4.16.4]
- rodA (PQG83_16125): peptidoglycan glycosyltransferase [K05837; EC 2.4.99.28]

Name of this pathway: Peptidoglycan biosynthesis - Candidatus Nitrospira neomarina
KEGG pathway nneo00550
Class: Metabolism > Glycan biosynthesis and metabolism
